MapMan bin: Cell wall organisation > cellulose > cellulose-hemicellulose network assembly > regulatory protein (KOBITO)
Species: Punica granatum
Database: MapMan bin assignment (PLAZA 5.0)
Identifier: 21.1.2.3
Parent bin: Cell wall organisation > cellulose > cellulose-hemicellulose network assembly

Genes assigned to this bin (2):
- PGR004G1746
- PGR031G1636
